RNA biosynthesis > RNA polymerase II-dependent transcription > transcription initiation > TATA box-binding protein (TBP) regulation > NC2 regulator heterodimer > component alpha
Populus trichocarpa, MapMan bin assignment (PLAZA 5.0)

Identifier: 15.3.3.6.1.1
Parent bin: RNA biosynthesis > RNA polymerase II-dependent transcription > transcription initiation > TATA box-binding protein (TBP) regulation > NC2 regulator heterodimer

Genes assigned to this bin (4):
- LOC7486654 (uncharacterized LOC7486654)
- LOC18101990 (uncharacterized LOC18101990)
- LOC7455795 (uncharacterized LOC7455795)
- LOC7460270 (uncharacterized LOC7460270)
